# C5-Branched dibasic acid metabolism - Bifidobacterium crudilactis UW_FK_BIF1_1
KEGG pathway bcru00660
Organism: Bifidobacterium crudilactis UW_FK_BIF1_1
Projected from a reference pathway through KEGG orthologs, so not all of it need apply to this organism.
Only part of this genome's gene assignments is listed here.
Class: Metabolism > Carbohydrate metabolism

## Reactions
* Pyruvate => (S)-2-Acetolactate. (S)-2-Acetolactate + CO2 <=> 2 Pyruvate (R00226, EC 2.2.1.6). Catalysed by acetolactate synthase I/III small subunit: ilvN (ACFWT0_05620).
* Itaconate <=> Itaconyl-CoA. ATP + Itaconate + CoA <=> ADP + Orthophosphate + Itaconyl-CoA (R02404, EC 6.2.1.5). Catalysed by succinyl-CoA synthetase alpha subunit: sucD (ACFWT0_02370); succinyl-CoA synthetase beta subunit: sucC (ACFWT0_02375).
